Organism: Methylovorus glucosotrophus SIP3-4. Proteins placed by automatic annotation (unreviewed entries).

Member: thymidylate synthase (EC 2.1.1.45). Genes: thyA (Msip34_0877, C6XC50)
  dUMP + (6R)-5,10-methylene-5,6,7,8-tetrahydrofolate = 7,8-dihydrofolate + dTMP [RHEA:12104]

Pathway: dTTP biosynthesis (pyrimidine metabolism) in Methylovorus glucosotrophus SIP3-4.
